One subsystem of EMBL GEMs Peptoniphilus urinimassiliensis Marseille P3195, a genome-scale metabolic model of Peptoniphilus urinimassiliensis Marseille P3195: 5 reactions and 3 genes.
The model file names no subsystems; reactions are grouped by the subsystem or pathway that their identifiers have in BiGG, VMH, KEGG or MetaCyc, so a group may be only a fragment of its pathway.

- Acetate + ATP <=> Acetyl phosphate + ADP in the cytosol. Acetate kinase (EC 2.7.2.15), encoded by WP_077075209.1.
- Acetyl-CoA + Phosphate <=> Acetyl phosphate + CoA in the cytosol. Phosphotransacetylase (EC 2.3.1.8), encoded by WP_077075690.1.
- Acetol + H+ + NADPH => (S)-Propane-1,2-diol + NADP+ in the cytosol. Aldose reductase (acetol), no gene assigned.
- L-Lactate <=> D-Lactate in the cytosol. Lactate racemase (EC 5.1.2.1), no gene assigned.
- H+ + Oxaloacetate => CO2 + Pyruvate in the cytosol. Oxaloacetate decarboxylase (EC 4.1.1.3), encoded by WP_083703455.1.

Genes: WP_077075209.1, WP_083703455.1, WP_077075690.1

Subsystem: Pyruvate metabolism